L-valine degradation in Capsicum annuum

Class: Amino-acid degradation. Proteins placed by automatic annotation (unreviewed entries).

Member: 3-hydroxyisobutyrate dehydrogenase (EC 1.1.1.31). Genes: T459_04456 (A0A1U8FBY0)
  3-hydroxy-2-methylpropanoate + NAD(+) = 2-methyl-3-oxopropanoate + NADH + H(+) [RHEA:17681]
